Organism: Eucalyptus grandis
Source: MapMan bin assignment (PLAZA 5.0)

Genes assigned to this bin (1):
- LOC104450802

MapMan bin: Vesicle trafficking > exocytic trafficking > Exocyst complex > component SEC6
Identifier: 22.5.1.4
Parent bin: Vesicle trafficking > exocytic trafficking > Exocyst complex
